One subsystem of EMBL GEMs Streptococcus pantholopis TA 26, a genome-scale metabolic model of Streptococcus pantholopis TA 26: 3 reactions and 3 genes.
The model file names no subsystems; reactions are grouped by the subsystem or pathway that their identifiers have in BiGG, VMH, KEGG or MetaCyc, so a group may be only a fragment of its pathway.

1. Murein D,D-carboxypeptidase (murein5p3p) (periplasm), EC 3.4.16.4
   H2O + Two linked disacharide pentapeptide and tripeptide murein units (uncrosslinked, middle of chain) → D-Alanine + Two linked disacharide tetrapeptide and tripeptide murein units (uncrosslinked, middle of chain)  (periplasm)
   Genes: WP_067065231.1

2. Murein polymerizing transglycosylase
   2 Undecaprenyl-diphospho-N-acetylmuramoyl-(N-acetylglucosamine)-L-ala-D-glu-meso-2,6-diaminopimeloyl-D-ala-D-ala [cytosol] → 2 H+ [cytosol] + 2 Undecaprenyl diphosphate [cytosol] + Two linked disacharide pentapeptide murein units (uncrosslinked, middle of chain) [periplasm]
   Genes: WP_067060366.1

3. Murein crosslinking transpeptidase 1B:(A2pm->A2pm) (periplasm)
   Two linked disacharide pentapeptide murein units (uncrosslinked, middle of chain) → D-Alanyl-D-alanine + Two disacharide linked murein units, pentapeptide corsslinked tripeptide (A2pm->A2pm) (middle of chain)  (periplasm)
   Genes: WP_067063228.1

Subsystem: Murein Biosynthesis